Chromatin organisation > post-translational histone modification > PRC1 bifunctional histone ubiquitination and methylation reader complex > core components
Amborella trichopoda, MapMan bin assignment (PLAZA 5.0)

Identifier: 12.3.6.1
Parent bin: Chromatin organisation > post-translational histone modification > PRC1 bifunctional histone ubiquitination and methylation reader complex
Child terms with annotated genes: Chromatin organisation > post-translational histone modification > PRC1 bifunctional histone ubiquitination and methylation reader complex > core components > modification writer component BMI1 (1); Chromatin organisation > post-translational histone modification > PRC1 bifunctional histone ubiquitination and methylation reader complex > core components > modification writer component RING1 (1); Chromatin organisation > post-translational histone modification > PRC1 bifunctional histone ubiquitination and methylation reader complex > core components > regulatory component EMF1 (1); Chromatin organisation > post-translational histone modification > PRC1 bifunctional histone ubiquitination and methylation reader complex > core components > modification reader component LHP1 (1); Chromatin organisation > post-translational histone modification > PRC1 bifunctional histone ubiquitination and methylation reader complex > core components > LHP1-regulatory component ELP1 (1)

Chromatin organisation > post-translational histone modification > PRC1 bifunctional histone ubiquitination and methylation reader complex > core components > modification writer component BMI1 (1):
- ATR0665G033

Chromatin organisation > post-translational histone modification > PRC1 bifunctional histone ubiquitination and methylation reader complex > core components > modification writer component RING1 (1):
ATR0763G168

Chromatin organisation > post-translational histone modification > PRC1 bifunctional histone ubiquitination and methylation reader complex > core components > regulatory component EMF1 (1):
ATR0315G010

Chromatin organisation > post-translational histone modification > PRC1 bifunctional histone ubiquitination and methylation reader complex > core components > modification reader component LHP1 (1):
ATR0568G049

Chromatin organisation > post-translational histone modification > PRC1 bifunctional histone ubiquitination and methylation reader complex > core components > LHP1-regulatory component ELP1 (1):
ATR0691G143
